DTNA: predicted functional interactions
Reactome functional interaction network. Organism: Homo sapiens.

DTNA has a predicted functional interaction (classifier score) with CTNNAL1 (0.91), DTNB (0.91).